# Phenylalanine metabolism - Hirschia baltica
KEGG pathway hba00360
Organism: Hirschia baltica (Prokaryotes > Bacteria > Alphaproteobacteria > Hirschia)
Projected from a reference pathway through KEGG orthologs, so not all of it need apply to this organism.
Class: Metabolism > Amino acid metabolism

Reactions
  trans-Cinnamate => cis-3-(3-Carboxyethenyl)-3,5-cyclohexadiene-1,2-diol. trans-Cinnamate + Oxygen + NADH + H+ <=> cis-3-(3-Carboxyethenyl)-3,5-cyclohexadiene-1,2-diol + NAD+ (R06783, EC 1.14.12.19). Catalysed by 3-phenylpropionate/trans-cinnamate dioxygenase ferredoxin reductase component: Hbal_2481, Hbal_2541, Hbal_2822.
  trans-3-Hydroxycinnamate => trans-2,3-Dihydroxycinnamate. trans-3-Hydroxycinnamate + Oxygen + NADH + H+ <=> trans-2,3-Dihydroxycinnamate + H2O + NAD+ (R06787, EC 1.14.13.127). Catalysed by 3-(3-hydroxy-phenyl)propionate hydroxylase: Hbal_2586.
  2-Hydroxy-2,4-pentadienoate => 4-Hydroxy-2-oxopentanoate. 2-Hydroxy-2,4-pentadienoate + H2O <=> 4-Hydroxy-2-oxopentanoate (R02601, EC 4.2.1.80). Catalysed by 2-keto-4-pentenoate hydratase: Hbal_2819.
  (3S)-3-Hydroxyadipyl-CoA => 3-Oxoadipyl-CoA. (3S)-3-Hydroxyadipyl-CoA + NAD+ <=> 3-Oxoadipyl-CoA + NADH + H+ (R06941, EC 1.1.1.157). Catalysed by 3-hydroxybutyryl-CoA dehydrogenase: Hbal_0242.
  3-(3-Hydroxyphenyl)propanoic acid => 3-(2,3-Dihydroxyphenyl)propanoate. 3-(3-Hydroxyphenyl)propanoic acid + Oxygen + NADH + H+ <=> 3-(2,3-Dihydroxyphenyl)propanoate + H2O + NAD+ (R06786, EC 1.14.13.127). Catalysed by 3-(3-hydroxy-phenyl)propionate hydroxylase: Hbal_2586.
  Phenylpropanoate => cis-3-(Carboxy-ethyl)-3,5-cyclo-hexadiene-1,2-diol. Phenylpropanoate + Oxygen + NADH + H+ <=> cis-3-(Carboxy-ethyl)-3,5-cyclo-hexadiene-1,2-diol + NAD+ (R06782, EC 1.14.12.19). Catalysed by 3-phenylpropionate/trans-cinnamate dioxygenase ferredoxin reductase component: Hbal_2481, Hbal_2541, Hbal_2822.
  Phenylpyruvate <=> L-Phenylalanine. L-Phenylalanine + 2-Oxoglutarate <=> Phenylpyruvate + L-Glutamate (R00694, EC 2.6.1.1, 2.6.1.9). Catalysed by aspartate aminotransferase: Hbal_1093; aspartate aminotransferase: Hbal_2660; histidinol-phosphate aminotransferase: Hbal_0227.
  Phenylpyruvate => 2-Hydroxyphenylacetate. Phenylpyruvate + Oxygen <=> 2-Hydroxyphenylacetate + CO2 (R01372, EC 1.13.11.27). Catalysed by 4-hydroxyphenylpyruvate dioxygenase: Hbal_2664.
  L-Phenylalanine => 2-Phenylacetamide. L-Phenylalanine + Oxygen <=> 2-Phenylacetamide + CO2 (R00698, EC 1.11.1.21). Catalysed by catalase-peroxidase: Hbal_2658.
  L-Phenylalanine => L-Tyrosine. Tetrahydrobiopterin + L-Phenylalanine + Oxygen <=> Dihydrobiopterin + L-Tyrosine + H2O (R01795, EC 1.14.16.1). Catalysed by phenylalanine-4-hydroxylase: Hbal_2665.
